Phosphatidylethanolamine biosynthesis in Rivihabitans pingtungensis

Class: Phospholipid metabolism. Proteins placed by automatic annotation (unreviewed entries).

Sub-pathway: phosphatidylethanolamine from CDP-diacylglycerol
Step 2 of 2: phosphatidylserine decarboxylase (EC 4.1.1.65). Genes: psd (DFR34_102150, A0A318KU61)
  a 1,2-diacyl-sn-glycero-3-phospho-L-serine + H(+) = a 1,2-diacyl-sn-glycero-3-phosphoethanolamine + CO2 [RHEA:20828]
